1,4-dihydroxy-2-naphthoate biosynthesis in Kribbella amoyensis

Class: Quinol/quinone metabolism. Proteins placed by automatic annotation (unreviewed entries).

Sub-pathway: 1,4-dihydroxy-2-naphthoate from chorismate
Step 2 of 7: 2-succinyl-5-enolpyruvyl-6-hydroxy-3-cyclohexene-1-carboxylic-acid synthase (EC 2.2.1.9). Genes: menD (FB561_0763, A0A561BLG9)
  isochorismate + 2-oxoglutarate + H(+) = 5-enolpyruvoyl-6-hydroxy-2-succinyl-cyclohex-3-ene-1-carboxylate + CO2 [RHEA:25593]
Step 4 of 7: o-succinylbenzoate synthase (EC 4.2.1.113). Genes: menC (FB561_0764, A0A561BLD2)
  (1R,6R)-6-hydroxy-2-succinyl-cyclohexa-2,4-diene-1-carboxylate = 2-succinylbenzoate + H2O [RHEA:10196]
Step 6 of 7: 1,4-dihydroxy-2-naphthoyl-CoA synthase (EC 4.1.3.36). Genes: menB (FB561_2008, A0A561BPX9)
  2-succinylbenzoyl-CoA + H(+) = 1,4-dihydroxy-2-naphthoyl-CoA + H2O [RHEA:26562]

Not placed at a step:
Other members. Genes: FB561_7509 (A0A561B0Z6)
